A KEGG organism pathway
Organism: Harmonia axyridis (harlequin ladybird) (Eukaryotes > Animals > Insects > Coleoptera)
Genes are placed on KEGG's reference pathway by orthology. The organism may not use every step.
Only part of this genome's gene assignments is listed here.

Reaction sequence 1 (genes listed for only part of it)
1. Ethanolamine => Ethanolamine phosphate. ATP + Ethanolamine <=> ADP + Ethanolamine phosphate (R01468, EC 2.7.1.82). Catalysed by ethanolamine kinase: eas (123688809); choline/ethanolamine kinase: 123677175.
2. Ethanolamine phosphate => CDP-ethanolamine. CTP + Ethanolamine phosphate <=> Diphosphate + CDP-ethanolamine (R02038, EC 2.7.7.14). Catalysed by ethanolamine-phosphate cytidylyltransferase: 123673833.
3. CDP-ethanolamine => Phosphatidylethanolamine. Reaction R02057.

Reaction sequence 2 (genes listed for only part of it)
1. Choline => Choline phosphate. ATP + Choline <=> ADP + Choline phosphate (R01021, EC 2.7.1.32). Catalysed by choline/ethanolamine kinase: 123677175.
2. Choline phosphate => CDP-choline. CTP + Choline phosphate <=> Diphosphate + CDP-choline (R01890, EC 2.7.7.15). Catalysed by choline-phosphate cytidylyltransferase: 123677502.
3. CDP-choline => Phosphatidylcholine. Reaction R01321.

Further reactions
Phosphatidylserine => Phosphatidylethanolamine. Phosphatidylserine <=> Phosphatidylethanolamine + CO2 (R02055, EC 4.1.1.65). Catalysed by phosphatidylserine decarboxylase: 123675819.
Choline => Acetylcholine. Acetyl-CoA + Choline <=> CoA + Acetylcholine (R01023, EC 2.3.1.6). Catalysed by choline O-acetyltransferase: 123671138.
Phosphatidylcholine => Phosphatidate. Phosphatidylcholine + H2O <=> Phosphatidate + Choline (R01310, EC 3.1.4.4). Catalysed by phospholipase D1/2: 123685396; phospholipase D3/4: 123672701.
Phosphatidate => 1,2-Diacyl-sn-glycerol. Phosphatidate + H2O <=> 1,2-Diacyl-sn-glycerol + Orthophosphate (R02239, EC 3.1.3.4). Catalysed by phospholipid phosphatase: 123679821; phosphatidate phosphatase LPIN: Lpin (123673280); diacylglycerol diphosphate phosphatase / phosphatidate phosphatase: 123675714.
1,2-Diacyl-sn-glycerol => Phosphatidate. ATP + 1,2-Diacyl-sn-glycerol <=> ADP + Phosphatidate (R02240, EC 2.7.1.107). Catalysed by diacylglycerol kinase (ATP): 123678788, rdgA (123682060), Dgkepsilon (123682130).
Phosphatidylcholine => 1-Acyl-sn-glycero-3-phosphocholine. Phosphatidylcholine + H2O <=> 1-Acyl-sn-glycero-3-phosphocholine + Fatty acid (R01315, EC 3.1.1.4). Catalysed by phospholipase B1, membrane-associated: 123671152; calcium-independent phospholipase A2: iPLA2-VIA (123674055).
1-Acyl-sn-glycero-3-phosphocholine => Phosphatidylcholine. Acyl-CoA + 1-Acyl-sn-glycero-3-phosphocholine <=> CoA + Phosphatidylcholine (R01318, EC 2.3.1.23). Catalysed by lysophosphatidylcholine acyltransferase / lyso-PAF acetyltransferase: 123672312; lysophospholipid acyltransferase 5: nes (123676673).
1-Acyl-sn-glycero-3-phosphocholine => sn-Glycero-3-phosphocholine. 1-Acyl-sn-glycero-3-phosphocholine + H2O <=> sn-Glycero-3-phosphocholine + Fatty acid (R02746, EC 3.1.1.5). Catalysed by lysophospholipase III: 123677449; phospholipase B1, membrane-associated: 123671152; lysophospholipid hydrolase: sws (123671096).
sn-Glycero-3-phosphocholine => sn-Glycerol 3-phosphate + Choline. sn-Glycero-3-phosphocholine + H2O <=> Choline + sn-Glycerol 3-phosphate (R01030, EC 3.1.4.2). Catalysed by glycerophosphocholine phosphodiesterase GPCPD1: 123677613.
sn-Glycerol 3-phosphate <=> Glycerone phosphate. sn-Glycerol 3-phosphate + NAD+ <=> Glycerone phosphate + NADH + H+ (R00842, EC 1.1.1.8). Catalysed by glycerol-3-phosphate dehydrogenase (NAD+): Gpdh1 (123674851).
Glycerone phosphate => Acylglycerone phosphate. Acyl-CoA + Glycerone phosphate <=> CoA + Acylglycerone phosphate (R01013, EC 2.3.1.42). Catalysed by glyceronephosphate O-acyltransferase: Dhap-at (123671717).
1-Acyl-sn-glycerol 3-phosphate => Phosphatidate. Phosphatidate + CoA <=> 1-Acyl-sn-glycerol 3-phosphate + Acyl-CoA (R02241, EC 2.3.1.51). Catalysed by lysophosphatidate acyltransferase: 123675236; lysophospholipid acyltransferase 1/2: oys (123676795).
sn-Glycerol 3-phosphate <=> Glycerone phosphate. sn-Glycerol 3-phosphate + FAD <=> Glycerone phosphate + FADH2 (R00848, EC 1.1.5.3). Catalysed by glycerol-3-phosphate dehydrogenase: Gpo1 (123677847).
sn-Glycerol 3-phosphate => 1-Acyl-sn-glycerol 3-phosphate. sn-Glycerol 3-phosphate + Acyl-CoA <=> 1-Acyl-sn-glycerol 3-phosphate + CoA (R00851, EC 2.3.1.15). Catalysed by glycerol-3-phosphate O-acyltransferase 1/2: mino (123679997).
Phosphatidylcholine => Phosphatidylserine. Phosphatidylcholine + L-Serine <=> Phosphatidylserine + Choline (R07377). Catalysed by phosphatidylserine synthase 1: l(3)77CDf (123679322).
2-Acyl-sn-glycero-3-phosphocholine => sn-Glycero-3-phosphocholine. 2-Acyl-sn-glycero-3-phosphocholine + H2O <=> sn-Glycero-3-phosphocholine + Fatty acid (R02747, EC 3.1.1.5). Catalysed by lysophospholipase II: Apt1 (123676454); phospholipase B1, membrane-associated: 123671152; lysophospholipid hydrolase: sws.
Phosphatidylethanolamine => Phosphatidate. Phosphatidylethanolamine + H2O <=> Ethanolamine + Phosphatidate (R02051, EC 3.1.4.4). Catalysed by phospholipase D1/2: 123685396; phospholipase D3/4: 123672701.
Phosphatidylethanolamine => Ethanolamine phosphate + 1,2-Diacyl-sn-glycerol. Phosphatidylethanolamine + H2O <=> 1,2-Diacyl-sn-glycerol + Ethanolamine phosphate (R02052, EC 3.1.4.62). Catalysed by sphingomyelin synthase / ceramide phosphoethanolamine synthase / phosphatidylethanolamine phospholipase C: 123672277; ceramide phosphoethanolamine synthase / phosphatidylethanolamine phospholipase C: 123678740.
Ethanolamine phosphate => Acetaldehyde. Ethanolamine phosphate + H2O <=> Acetaldehyde + Ammonia + Orthophosphate (R00748, EC 4.2.3.2). Catalysed by ethanolamine-phosphate phospho-lyase: 123675808.
Phosphatidylethanolamine => 1-Acyl-sn-glycero-3-phosphoethanolamine. Phosphatidylethanolamine + H2O <=> 1-Acyl-sn-glycero-3-phosphoethanolamine + Fatty acid (R02053, EC 3.1.1.4). Catalysed by phospholipase B1, membrane-associated: 123671152; calcium-independent phospholipase A2: iPLA2-VIA.
1-Acyl-sn-glycero-3-phosphoethanolamine => sn-Glycero-3-phosphoethanolamine. 1-Acyl-sn-glycero-3-phosphoethanolamine + H2O <=> Fatty acid + sn-Glycero-3-phosphoethanolamine (R03416, EC 3.1.1.5). Catalysed by phospholipase B1, membrane-associated: 123671152; lysophospholipid hydrolase: sws.
sn-Glycero-3-phosphoethanolamine => Ethanolamine + sn-Glycerol 3-phosphate. sn-Glycero-3-phosphoethanolamine + H2O <=> Ethanolamine + sn-Glycerol 3-phosphate (R01470, EC 3.1.4.2). Catalysed by glycerophosphocholine phosphodiesterase GPCPD1: 123677613.
1-Acyl-sn-glycero-3-phosphoethanolamine => Phosphatidylethanolamine. Phosphatidylethanolamine + CoA <=> 1-Acyl-sn-glycero-3-phosphoethanolamine + Acyl-CoA (R04480, EC 2.3.1.23). Catalysed by lysophospholipid acyltransferase 5: nes; lysophospholipid acyltransferase 1/2: oys.
2-Acyl-sn-glycero-3-phosphoethanolamine => sn-Glycero-3-phosphoethanolamine. 2-Acyl-sn-glycero-3-phosphoethanolamine + H2O <=> Fatty acid + sn-Glycero-3-phosphoethanolamine (R03417, EC 3.1.1.5). Catalysed by lysophospholipase II: Apt1; phospholipase B1, membrane-associated: 123671152; lysophospholipid hydrolase: sws.
CDP-diacylglycerol => Phosphatidylglycerophosphate. CDP-diacylglycerol + sn-Glycerol 3-phosphate <=> CMP + Phosphatidylglycerophosphate (R01801, EC 2.7.8.5). Catalysed by CDP-diacylglycerol---glycerol-3-phosphate 3-phosphatidyltransferase: stet (123683325).
CDP-diacylglycerol + Phosphatidylglycerol => Cardiolipin. Phosphatidylglycerol + CDP-diacylglycerol <=> Cardiolipin + CMP (R02030, EC 2.7.8.41). Catalysed by cardiolipin synthase (CMP-forming): CLS (123671704).
Monolysocardiolipin => Cardiolipin. Acyl-CoA + Monolysocardiolipin <=> CoA + Cardiolipin (R09037, EC 2.3.1.-). Catalysed by monolysocardiolipin acyltransferase: Taz (123688686).
CDP-diacylglycerol => 1-Phosphatidyl-D-myo-inositol. CDP-diacylglycerol + myo-Inositol <=> CMP + 1-Phosphatidyl-D-myo-inositol (R01802, EC 2.7.8.11). Catalysed by CDP-diacylglycerol--inositol 3-phosphatidyltransferase: 123676561.
1-Acylglycerophosphoinositol => 1-Phosphatidyl-D-myo-inositol. Acyl-CoA + 1-Acylglycerophosphoinositol <=> CoA + 1-Phosphatidyl-D-myo-inositol (R09034, EC 2.3.1.-). Catalysed by lysophospholipid acyltransferase 7: frj (123682803).
1-Acyl-sn-glycero-3-phosphoserine => Phosphatidylserine. Acyl-CoA + 1-Acyl-sn-glycero-3-phosphoserine <=> CoA + Phosphatidylserine (R09035, EC 2.3.1.-). Catalysed by lysophospholipid acyltransferase 5: nes; lysophospholipid acyltransferase 1/2: oys.
1-Acyl-sn-glycero-3-phosphoglycerol => Phosphatidylglycerol. Acyl-CoA + 1-Acyl-sn-glycero-3-phosphoglycerol <=> CoA + Phosphatidylglycerol (R09036, EC 2.3.1.-). Catalysed by lysophosphatidylcholine acyltransferase / lyso-PAF acetyltransferase: 123672312; lysophosphatidylglycerol acyltransferase 1: 123684667, 123685397.

This pathway is Glycerophospholipid metabolism - Harmonia axyridis (harlequin ladybird).
KEGG pathway haxr00564
Class: Metabolism > Lipid metabolism

Modules complete in this genome
Phosphatidylethanolamine (PE) biosynthesis, ethanolamine => PE (M00092)
